Path2Models BMID000000141787: Atrazine degradation
Organism: Psychrobacter sp. (strain PRwf-1)
1 reaction and 1 gene.
The model assigns no subsystems; reactions are grouped by the KEGG pathway of their KEGG reaction, so a group may be only a fragment of its pathway. Arrows are two-way because the pipeline did not curate directions.

1. urea-1-carboxylate amidohydrolase, EC 3.5.1.54
   3 H(+) + urea-1-carboxylate + H2O <=> 2 CO(2) + 2 NH4(+)  (intracellular)
   Genes: MetaCyc_GHZF_2279_MONOMER
   KEGG R00005